# Glycerophospholipid metabolism - Streptomyces aquilus
KEGG pathway saqu00564
Organism: Streptomyces aquilus (Prokaryotes > Bacteria > Actinomycetota > Streptomyces)
Derived from the reference map by orthology, which does not show that the pathway is active here.
Class: Metabolism > Lipid metabolism

Phosphatidylethanolamine (PE) biosynthesis, PA => PS => PE (module M00093, complete in this genome):
(1) Phosphatidate => CDP-diacylglycerol. CTP + Phosphatidate <=> Diphosphate + CDP-diacylglycerol (R01799, EC 2.7.7.41). Catalysed by phosphatidate cytidylyltransferase: EJC51_34345.
(2) CDP-diacylglycerol => Phosphatidylserine. CDP-diacylglycerol + L-Serine <=> CMP + Phosphatidylserine (R01800, EC 2.7.8.8). Catalysed by CDP-diacylglycerol---serine O-phosphatidyltransferase: pssA (EJC51_37815).
(3) Phosphatidylserine => Phosphatidylethanolamine. Phosphatidylserine <=> Phosphatidylethanolamine + CO2 (R02055, EC 4.1.1.65). Catalysed by phosphatidylserine decarboxylase: EJC51_37820.

Further reactions:
1,2-Diacyl-sn-glycerol => Phosphatidate. ATP + 1,2-Diacyl-sn-glycerol <=> ADP + Phosphatidate (R02240, EC 2.7.1.107). Catalysed by diacylglycerol kinase (ATP): EJC51_10855.
Phosphatidylcholine => Choline phosphate + 1,2-Diacyl-sn-glycerol. Phosphatidylcholine + H2O <=> 1,2-Diacyl-sn-glycerol + Choline phosphate (R01312, EC 3.1.4.3). Catalysed by phospholipase C: EJC51_39090.
sn-Glycero-3-phosphocholine => sn-Glycerol 3-phosphate + Choline. sn-Glycero-3-phosphocholine + H2O <=> Choline + sn-Glycerol 3-phosphate (R01030, EC 3.1.4.46). Catalysed by glycerophosphoryl diester phosphodiesterase: EJC51_07750, EJC51_09660, EJC51_10450, EJC51_13080, EJC51_24275, EJC51_34460.
sn-Glycerol 3-phosphate <=> Glycerone phosphate. sn-Glycerol 3-phosphate + NAD+ <=> Glycerone phosphate + NADH + H+ (R00842, EC 1.1.1.94). Catalysed by glycerol-3-phosphate dehydrogenase (NAD(P)+): EJC51_17765, EJC51_34055.
1-Acyl-sn-glycerol 3-phosphate => Phosphatidate. Phosphatidate + CoA <=> 1-Acyl-sn-glycerol 3-phosphate + Acyl-CoA (R02241, EC 2.3.1.51). Catalysed by 1-acyl-sn-glycerol-3-phosphate acyltransferase: EJC51_08570, EJC51_10455, EJC51_11780, EJC51_14255.
Glycerone phosphate => sn-Glycerol 1-phosphate. sn-Glycerol 1-phosphate + NAD+ <=> Glycerone phosphate + NADH + H+ (R05679, EC 1.1.1.261). Catalysed by glycerol-1-phosphate dehydrogenase [NAD(P)+]: EJC51_39445.
Glycerone phosphate => sn-Glycerol 1-phosphate. sn-Glycerol 1-phosphate + NADP+ <=> Glycerone phosphate + NADPH + H+ (R05680, EC 1.1.1.261). Catalysed by glycerol-1-phosphate dehydrogenase [NAD(P)+]: EJC51_39445.
sn-Glycerol 3-phosphate <=> Glycerone phosphate. sn-Glycerol 3-phosphate + NADP+ <=> Glycerone phosphate + NADPH + H+ (R00844, EC 1.1.1.94). Catalysed by glycerol-3-phosphate dehydrogenase (NAD(P)+): EJC51_17765, EJC51_34055.
sn-Glycerol 3-phosphate <=> Glycerone phosphate. sn-Glycerol 3-phosphate + FAD <=> Glycerone phosphate + FADH2 (R00848, EC 1.1.5.3). Catalysed by glycerol-3-phosphate dehydrogenase: EJC51_11010, EJC51_29570, EJC51_40255.
Phosphatidylethanolamine => Ethanolamine phosphate + 1,2-Diacyl-sn-glycerol. Phosphatidylethanolamine + H2O <=> 1,2-Diacyl-sn-glycerol + Ethanolamine phosphate (R02052, EC 3.1.4.3). Catalysed by phospholipase C: EJC51_39090.
Ethanolamine <=> Acetaldehyde. Ethanolamine <=> Acetaldehyde + Ammonia (R00749, EC 4.3.1.7). Catalysed by ethanolamine ammonia-lyase large subunit: EJC51_26525; ethanolamine ammonia-lyase small subunit: EJC51_26530.
sn-Glycero-3-phosphoethanolamine => Ethanolamine + sn-Glycerol 3-phosphate. sn-Glycero-3-phosphoethanolamine + H2O <=> Ethanolamine + sn-Glycerol 3-phosphate (R01470, EC 3.1.4.46). Catalysed by glycerophosphoryl diester phosphodiesterase: EJC51_07750, EJC51_09660, EJC51_10450, EJC51_13080, EJC51_24275, EJC51_34460.
CDP-diacylglycerol => Phosphatidylglycerophosphate. CDP-diacylglycerol + sn-Glycerol 3-phosphate <=> CMP + Phosphatidylglycerophosphate (R01801, EC 2.7.8.5). Catalysed by CDP-diacylglycerol---glycerol-3-phosphate 3-phosphatidyltransferase: pgsA (EJC51_34870).
Phosphatidylglycerol => 1,2-Diacyl-sn-glycerol + 1,2-Diacyl-sn-glycerol. Phosphatidylglycerol + H2O <=> 1,2-Diacyl-sn-glycerol + sn-Glycerol 3-phosphate (R02027, EC 3.1.4.3). Catalysed by phospholipase C: EJC51_39090.
CDP-diacylglycerol + Phosphatidylglycerol => Cardiolipin. Phosphatidylglycerol + CDP-diacylglycerol <=> Cardiolipin + CMP (R02030, EC 2.7.8.41). Catalysed by cardiolipin synthase (CMP-forming): EJC51_09455.

Modules complete in this genome:
Phosphatidylethanolamine (PE) biosynthesis, PA => PS => PE (M00093)
